Pathway: Tryptophan metabolism - Phocaeicola coprophilus
KEGG pathway pcop00380
Organism: Phocaeicola coprophilus (Prokaryotes > Bacteria > Bacteroidota > Phocaeicola)
The steps and any description are KEGG's general ones. This genome's genes are matched to them by orthology.
Class: Metabolism > Amino acid metabolism

Reactions
- 3-Hydroxyanthranilate => Cinnavalininate. 2 3-Hydroxyanthranilate + 4 Oxygen <=> Cinnavalininate + 2 Superoxide + 2 Hydrogen peroxide + 2 H+ (R02670, EC 1.11.1.6). Catalysed by catalase: I6J50_04985.
- 2-Oxoadipate => Glutaryl-CoA. 2-Oxoadipate + CoA + NAD+ <=> Glutaryl-CoA + CO2 + NADH + H+ (R01933, EC 1.2.1.-). Catalysed by dihydrolipoyl dehydrogenase: lpdA (I6J50_14885).
